Lysosome - Beijerinckiaceae bacterium RH AL1
KEGG pathway bbar04142
Organism: Beijerinckiaceae bacterium RH AL1 (Prokaryotes > Bacteria > Alphaproteobacteria > unclassified Beijerinckiaceae)
Genes are placed on KEGG's reference pathway by orthology. The organism may not use every step.
Class: Cellular Processes > Transport and catabolism

Genes:
  RHAL1_01913: Beta-mannosidase [K01192; EC 3.2.1.25]
  RHAL1_03495: Formylglycine-generating enzyme [K13444; EC 1.8.3.7]
